# Vibrio cholerae infection - Lysobacter firmicutimachus
KEGG pathway lfh05110
Organism: Lysobacter firmicutimachus (Prokaryotes > Bacteria > other Gammaproteobacteria > Lysobacter)
Derived from the reference map by orthology, which does not show that the pathway is active here.
Only part of this genome's gene assignments is listed here.
Class: Human Diseases > Infectious disease: bacterial

Cholera toxin (CTX) is one of the main virulence factors of Vibrio cholerae. Once secreted, CTX B-chain (CTXB) binds to ganglioside GM1 on the surface of the host's cells. After binding takes place, the entire CTX complex is carried from plasma membrane (PM) to endoplasmic reticulum (ER). In the ER, the A-chain (CTXA) is recognized by protein disulfide isomerase (PDI), unfolded, and delivered to the membrane where the membrane-associated ER-oxidase, Ero1, oxidizes PDI to release the CTXA into the protein-conducting channel, Sec61. CTXA is then retro-translocated to the cytosol and induces water and electrolyte secretion by increasing cAMP levels via adenylate cyclase (AC) to exert toxicity. Other than CTX, Vibrio cholerae generates several toxins that are perilous to eukaryotic cells. Zonula occludens toxin (ZOT) causes tight junction disruption through protein kinase C-dependent actin polymerization. RTX toxin (RtxA) causes actin depolymerization by covalently cross-linking actin monomers into dimers, trimers, and higher multimers. Vibrio cholerae cytolysin (VCC) is an important pore-forming toxin. The assembly of VCC anion channels in cells cause vacuolization and lysis.

## Genes
* ABU614_18705: M4 family metallopeptidase [K08604; EC 3.4.24.25]
